A KEGG organism pathway
Organism: Lactiplantibacillus pentosus (Prokaryotes > Bacteria > Bacilli > Lactiplantibacillus)
The steps and any description are KEGG's general ones. This genome's genes are matched to them by orthology.

Genes:
- BB562_04740: hypothetical protein [K24915]
- BB562_12735: hypothetical protein [K24915]
- BB562_16150: benzene 1,2-dioxygenase [K12373; EC 3.2.1.52]

The pathway described above: Lysosome - Lactiplantibacillus pentosus
KEGG pathway lpg04142
Class: Cellular Processes > Transport and catabolism

Lysosomes are membrane-delimited organelles in animal cells serving as the cell's main digestive compartment to which all sorts of macromolecules are delivered for degradation. They contain more than 40 hydrolases in an acidic environment (pH of about 5). After synthesis in the ER, lysosomal enzymes are decorated with mannose-6-phosphate residues, which are recognized by mannose-6-phosphate receptors in the trans-Golgi network. They are packaged into clathrin-coated vesicles and are transported to late endosomes. Substances for digestion are acquired by the lysosomes via a series of processes including endocytosis, phagocytosis, and autophagy.
